Pyridoxal phosphate biosynthesis in Clostridium innocuum ATCC 14501

Genome GCF_012317185.1 (Erysipelotrichia); 2 of 8 orthologous groups present.

- PdxB, 4-phosphoerythronate dehydrogenase (COG1052; EC 1.1.1.290): G4D54_RS03090 (WP_233105441.1, 310 aa), G4D54_RS03105 (WP_233108910.1, 330 aa), G4D54_RS09670 (WP_002608908.1, 326 aa), G4D54_RS13175 (WP_002610635.1, 316 aa)
- dxs, Deoxyxylulose-5-phosphate synthase (COG1154; EC 2.2.1.7): G4D54_RS10295 (WP_002609032.1, 625 aa)
Not found in this genome: pdxA (COG1995), pdxJ (COG0854), pdxK (COG2240), pdxH (COG0259), SNZ1 (COG0214), SNZ2 (COG0311)
